# Cellular respiration > tricarboxylic acid cycle > succinate dehydrogenase complex > assembly

Organism: Selaginella moellendorffii
Source: MapMan bin assignment (PLAZA 5.0)

Cellular respiration > tricarboxylic acid cycle > succinate dehydrogenase complex > assembly > flavinylation factor (SDHAF2) (1):
- SMO146G0118

Identifier: 2.3.6.2
Parent bin: Cellular respiration > tricarboxylic acid cycle > succinate dehydrogenase complex
Child terms with annotated genes: Cellular respiration > tricarboxylic acid cycle > succinate dehydrogenase complex > assembly > flavinylation factor (SDHAF2) (1)
